Vesicle trafficking > post-Golgi trafficking > target membrane fusion > membrane fusion complexes > Qc-type SNARE components > SYP7-group component
Magnolia biondii, MapMan bin assignment (PLAZA 5.0)

Identifier: 22.3.5.1.4.3
Parent bin: Vesicle trafficking > post-Golgi trafficking > target membrane fusion > membrane fusion complexes > Qc-type SNARE components

Genes assigned to this bin (3):
- MBI18_g32050_MAGBIO
- MBI18_g32048_MAGBIO
- MBI18_g32051_MAGBIO
